Organism: Galdieria sulphuraria
Source: MapMan bin assignment (Mercator4 X4, Ensembl Plants 39)

Genes assigned to this bin (1):
- Gasu_09290 (uncharacterized protein)

MapMan bin: Protein degradation > peptidase families > cysteine-type peptidase activities > UFM1-specific protease
Identifier: 19.5.1.8
Parent bin: Protein degradation > peptidase families > cysteine-type peptidase activities
